Lyases: carbon-nitrogen lyases (EC 4.3) in the metabolic network rhea_HUMAN of Homo sapiens (Human)

- D-serine ammonia-lyase: pyruvate + NH4(+) <=> D-serine [generic compartment 1]. Genes: SRR. EC 4.3.1.18
- threonine ammonia-lyase: L-threonine <=> 2-oxobutanoate + NH4(+) [generic compartment 1]. Genes: SDS or SDSL. EC 4.3.1.19, 4.3.1.17
- argininosuccinate lyase: H(+) + fumarate + L-arginine <=> Argininosuccinic acid [generic compartment 1]. Genes: ASL. EC 4.3.2.1
- L-serine ammonia-lyase: pyruvate + NH4(+) <=> L-serine [generic compartment 1]. Genes: SDS or SDSL or SRR. EC 4.3.1.17, 4.3.1.19
- peptidylamidoglycolate lyase: a [peptide]-C-terminal amide + glyoxylate <=> a [peptide]-C-terminal (2S)-2-hydroxyglycine [generic compartment 1]. Genes: PAM. EC 4.3.2.5
- adenylosuccinate lyase: 5-amino-1-(5-phospho-beta-D-ribosyl)imidazole-4-carboxamide + fumarate <=> (2S)-2-[5-amino-1-(5-phospho-beta-D-ribosyl)imidazole-4-carboxamido]succinate [generic compartment 1]. Genes: ADSL. EC 4.3.2.2
- adenylosuccinate lyase: N6-(1,2-Dicarboxyethyl)-AMP <=> AMP + 4 H(+) + fumarate [generic compartment 1]. Genes: ADSL. EC 4.3.2.2
- histidine ammonia-lyase: L-histidine <=> trans-urocanate + NH4(+) [generic compartment 1]. Genes: HAL. EC 4.3.1.3
- formimidoyltetrahydrofolate cyclodeaminase: 5-formimidoyltetrahydrofolate + 2 H(+) <=> (6R)-5,10-methenyltetrahydrofolate + NH4(+) [generic compartment 1]. Genes: FTCD. EC 4.3.1.4
- gamma-glutamylcyclotransferase: an alpha-(gamma-L-glutamyl)-L-amino acid <=> 5-oxo-L-proline + an L-alpha-amino acid [generic compartment 1]. Genes: GGCT. EC 4.3.2.9
- gamma-glutamylamine cyclotransferase: L-lysine + 5-oxo-L-proline <=> epsilon-(gamma-L-glutamyl)-L-lysine [generic compartment 1]. Genes: GGACT. EC 4.3.2.8
- glutathione-specific gamma-glutamylcyclotransferase: L-cysteinylglycine + 5-oxo-L-proline <=> glutathione [generic compartment 1]. Genes: CHAC1 or CHAC2. EC 4.3.2.7
